Organism: Glycine max
Source: MapMan bin assignment (PLAZA 5.0)

Genes assigned to this bin (6):
- CHI1A (chalcone--flavonone isomerase 1A)
- CHI1B1 (chalcone--flavonone isomerase 1B-1)
- CHI1B2 (chalcone--flavonone isomerase 1B-2)
- CHI2-A (chalcone--flavonone isomerase 2-A)
- CHI4A (chalcone isomerase 4A)
- CHI4B (chalcone isomerase 4B)

MapMan bin: Secondary metabolism > phenolics > flavonoid biosynthesis > flavanones > chalcone isomerase
Identifier: 9.2.2.3.1
Parent bin: Secondary metabolism > phenolics > flavonoid biosynthesis > flavanones
